Organism: Mus musculus (translated from human by orthology)

Regulation collected from pathway and interaction resources:
- Foxp3 (Forkhead box protein P3) regulates transcription of [this gene product] [HTRIdb; PMID 20554955]

Target: Ipmk
Identifier: D3YWA2